CDP-diacylglycerol biosynthesis in Costertonia aggregata

Class: Phospholipid metabolism. Proteins placed by automatic annotation (unreviewed entries).

Sub-pathway: CDP-diacylglycerol from sn-glycerol 3-phosphate
Step 3 of 3: phosphatidate cytidylyltransferase (EC 2.7.7.41). Genes: HYG79_02630 (A0A7H9ALM4)
  a 1,2-diacyl-sn-glycero-3-phosphate + CTP + H(+) = a CDP-1,2-diacyl-sn-glycerol + diphosphate [RHEA:16229]
